Organism: Chitinimonas taiwanensis DSM 18899. Proteins placed by automatic annotation (unreviewed entries).

Member: diacylglycerol O-acyltransferase (EC 2.3.1.20). Genes: SAMN02745887_01022 (A0A1K2HAZ6)
  an acyl-CoA + a 1,2-diacyl-sn-glycerol = a triacyl-sn-glycerol + CoA [RHEA:10868]

Pathway: triacylglycerol biosynthesis (glycerolipid metabolism) in Chitinimonas taiwanensis DSM 18899.
